Predicted complex PVR-TMEM183BP
Organism: Homo sapiens
Complex Portal accession: CPX-23056

Components:
- PVR (Poliovirus receptor, UniProt P15151)
- TMEM183BP (Putative transmembrane protein 183BP, UniProt Q1AE95)

hu.MAP: huMAP3_01146.1
Evidence: machine learning method evidence used in automatic assertion (ECO:0008004)